Pathway: Steroid degradation - Pantoea allii
KEGG pathway palt00984
Organism: Pantoea allii (Prokaryotes > Bacteria > Enterobacteria > Pantoea)
Derived from the reference map by orthology, which does not show that the pathway is active here.
Only part of this genome's gene assignments is listed here.
Class: Metabolism > Xenobiotics biodegradation and metabolism

Reactions:
3-[(3aS,4S,5R,7aS)-5-Hydroxy-7a-methyl-1-oxooctahydro-1H-inden-4-yl]-3-oxopropanoyl-CoA => Acetyl-CoA + (3aS,4S,5R,7aS)-5-Hydroxy-7a-methyl-1-oxooctahydro-1H-indene-4-carboxyl-CoA. 3-[(3aS,4S,5R,7aS)-5-Hydroxy-7a-methyl-1-oxooctahydro-1H-inden-4-yl]-3-oxopropanoyl-CoA + CoA <=> (3aS,4S,5R,7aS)-5-Hydroxy-7a-methyl-1-oxooctahydro-1H-indene-4-carboxyl-CoA + Acetyl-CoA (R13479, EC 2.3.1.16). Catalysed by acetyl-CoA acyltransferase: fadI (ACRPH8_06990), fadA (ACRPH8_20990).
9-Carboxy-6-methyl-3,7-dioxononanoyl-CoA => Acetyl-CoA + 7-Carboxy-4-methyl-5-oxoheptanoyl-CoA. 9-Carboxy-6-methyl-3,7-dioxononanoyl-CoA + CoA <=> 7-Carboxy-4-methyl-5-oxoheptanoyl-CoA + Acetyl-CoA (R13483, EC 2.3.1.16). Catalysed by acetyl-CoA acyltransferase: fadI, fadA.
3,24-Dioxocholest-4-en-26-oyl-CoA => Propanoyl-CoA + 3-Oxochol-4-en-24-oyl-CoA. 3,24-Dioxocholest-4-en-26-oyl-CoA + CoA <=> 3-Oxochol-4-en-24-oyl-CoA + Propanoyl-CoA (R13467, EC 2.3.1.16). Catalysed by acetyl-CoA acyltransferase: fadI, fadA.
3,22-Dioxochol-4-en-24-oyl-CoA => Acetyl-CoA + 3-Oxopregnene-20-carboxyl-CoA. 3,22-Dioxochol-4-en-24-oyl-CoA + CoA <=> 3-Oxopregnene-20-carboxyl-CoA + Acetyl-CoA (R13471, EC 2.3.1.16). Catalysed by acetyl-CoA acyltransferase: fadI, fadA.
